Organism: Lotus japonicus
Source: MapMan bin assignment (MapMan store resource 543)

Genes assigned to this bin (2):
- lotjagi1g1v0022700
- lotjagi6g1v0153300

MapMan bin: Vesicle trafficking > multi-pathway trafficking regulation > target membrane fusion > SNARE membrane fusion complexes > Qc-type SNARE components > SYP5-group component
Identifier: 22.5.3.1.4.1
Parent bin: Vesicle trafficking > multi-pathway trafficking regulation > target membrane fusion > SNARE membrane fusion complexes > Qc-type SNARE components
